A KEGG organism pathway
Organism: Proteus penneri (Prokaryotes > Bacteria > Enterobacteria > Proteus)
The steps and any description are KEGG's general ones. This genome's genes are matched to them by orthology.
Only part of this genome's gene assignments is listed here.

Reactions:
* Chloroacetaldehyde => Chloroacetic acid. Chloroacetaldehyde + NAD+ + H2O <=> Chloroacetic acid + NADH + H+ (R05286, EC 1.2.1.3). Catalysed by aldehyde dehydrogenase (NAD+): I6G31_14215.
* trans-3-Chloro-2-propene-1-ol => trans-3-Chloroallyl aldehyde. trans-3-Chloro-2-propene-1-ol + NAD+ <=> trans-3-Chloroallyl aldehyde + NADH + H+ (R05233, EC 1.1.1.1). Catalysed by S-(hydroxymethyl)glutathione dehydrogenase / alcohol dehydrogenase: I6G31_04480; acetaldehyde dehydrogenase / alcohol dehydrogenase: adhE (I6G31_17460); alcohol dehydrogenase: yiaY (I6G31_03750).
* trans-3-Chloroallyl aldehyde => trans-3-Chloroacrylic acid. trans-3-Chloroallyl aldehyde + H2O <=> trans-3-Chloroacrylic acid + 2 H+ (R05237, EC 1.2.1.3). Catalysed by aldehyde dehydrogenase (NAD+): I6G31_14215.
* cis-3-Chloro-2-propene-1-ol => cis-3-Chloroallyl aldehyde. cis-3-Chloro-2-propene-1-ol + NAD+ <=> cis-3-Chloroallyl aldehyde + NADH + H+ (R05234, EC 1.1.1.1). Catalysed by S-(hydroxymethyl)glutathione dehydrogenase / alcohol dehydrogenase: I6G31_04480; acetaldehyde dehydrogenase / alcohol dehydrogenase: adhE; alcohol dehydrogenase: yiaY.
* cis-3-Chloroallyl aldehyde => cis-3-Chloroacrylic acid. cis-3-Chloroallyl aldehyde + H2O <=> cis-3-Chloroacrylic acid + 2 H+ (R05238, EC 1.2.1.3). Catalysed by aldehyde dehydrogenase (NAD+): I6G31_14215.

Name of this pathway: Chloroalkane and chloroalkene degradation - Proteus penneri
KEGG pathway ppee00625
Class: Metabolism > Xenobiotics biodegradation and metabolism
